Organism: Pseudescherichia vulneris NBRC 102420. Proteins placed by automatic annotation (unreviewed entries).

Member: diguanylate cyclase (EC 2.7.7.65). Genes: yedQ (EV102420_10_02020, A0A090V0U1)
  2 GTP = 3',3'-c-di-GMP + 2 diphosphate [RHEA:24898]

Pathway: 3',5'-cyclic di-GMP biosynthesis (purine metabolism) in Pseudescherichia vulneris NBRC 102420.
